Chromatin organisation > post-translational histone modification > histone lysine methylation > COMPASS histone trimethylation complex > component RBL
Aquilegia oxysepala, MapMan bin assignment (PLAZA 5.0)

Identifier: 12.3.3.1.2
Parent bin: Chromatin organisation > post-translational histone modification > histone lysine methylation > COMPASS histone trimethylation complex

Genes assigned to this bin (1):
- Aqoxy1G00569
